Protoheme biosynthesis in Rickettsia asiatica

Class: Porphyrin-containing compound metabolism. Proteins placed by automatic annotation (unreviewed entries).

Sub-pathway: protoheme from protoporphyrin-IX
Step 1 of 1: protoporphyrin ferrochelatase (EC 4.98.1.1); coproporphyrin ferrochelatase (EC 4.99.1.9). Genes: hemH (RAS_15120, A0A510G914)
  heme b + 2 H(+) = protoporphyrin IX + Fe(2+) [RHEA:22584]
  Fe-coproporphyrin III + 2 H(+) = coproporphyrin III + Fe(2+) [RHEA:49572]
